Organism: Caldovatus sediminis. Proteins placed by automatic annotation (unreviewed entries).

Sub-pathway: menaquinol from 1,4-dihydroxy-2-naphthoate
Step 2 of 2: demethylmenaquinone methyltransferase (EC 2.1.1.163); 2-methoxy-6-polyprenyl-1,4-benzoquinol methylase (EC 2.1.1.201). Genes: ubiE (GCM10010964_38550, A0A8J2ZEE6)
  a 2-demethylmenaquinol + S-adenosyl-L-methionine = a menaquinol + S-adenosyl-L-homocysteine + H(+) [RHEA:42640]
  a 2-methoxy-6-(all-trans-polyprenyl)benzene-1,4-diol + S-adenosyl-L-methionine = a 5-methoxy-2-methyl-3-(all-trans-polyprenyl)benzene-1,4-diol + S-adenosyl-L-homocysteine + H(+) [RHEA:28286]

Pathway: menaquinone biosynthesis (quinol/quinone metabolism) in Caldovatus sediminis.
